Pathway: Fatty acid degradation - Ficedula albicollis (collared flycatcher)
KEGG pathway fab00071
Organism: Ficedula albicollis (collared flycatcher) (Eukaryotes > Animals > Birds > Passeriformes)
The steps and any description are KEGG's general ones. This genome's genes are matched to them by orthology.
Class: Metabolism > Lipid metabolism

[beta-Oxidation (module M00087, complete in this genome)]
1. Palmitoyl-CoA => trans-Hexadec-2-enoyl-CoA. Palmitoyl-CoA + FAD <=> trans-Hexadec-2-enoyl-CoA + FADH2 (R01279, EC 1.3.3.6, 1.3.8.7, 1.3.8.8). Catalysed by acyl-CoA oxidase: ACOX1 (101805996), ACOX3 (101822181); acyl-CoA dehydrogenase: ACADM (101819568), 101820718; long-chain-acyl-CoA dehydrogenase: ACADL (101817085).
2. trans-Hexadec-2-enoyl-CoA <=> (S)-3-Hydroxyhexadecanoyl-CoA. (S)-3-Hydroxyhexadecanoyl-CoA <=> trans-Hexadec-2-enoyl-CoA + H2O (R04738, EC 4.2.1.17). Catalysed by enoyl-CoA hydratase: ECHS1 (101807384); enoyl-CoA hydratase / 3-hydroxyacyl-CoA dehydrogenase / 3,2-trans-enoyl-CoA isomerase: EHHADH (101818793); enoyl-CoA hydratase / long-chain 3-hydroxyacyl-CoA dehydrogenase: HADHA (101815112).
3. (S)-3-Hydroxyhexadecanoyl-CoA <=> 3-Oxopalmitoyl-CoA. (S)-3-Hydroxyhexadecanoyl-CoA + NAD+ <=> 3-Oxopalmitoyl-CoA + NADH + H+ (R04737, EC 1.1.1.211, 1.1.1.35). Catalysed by 3-hydroxyacyl-CoA dehydrogenase: HADH (101807376); enoyl-CoA hydratase / 3-hydroxyacyl-CoA dehydrogenase / 3,2-trans-enoyl-CoA isomerase: EHHADH; enoyl-CoA hydratase / long-chain 3-hydroxyacyl-CoA dehydrogenase: HADHA.
4. 3-Oxopalmitoyl-CoA <=> Tetradecanoyl-CoA + Acetyl-CoA. Tetradecanoyl-CoA + Acetyl-CoA <=> CoA + 3-Oxopalmitoyl-CoA (R03991, EC 2.3.1.16). Catalysed by acetyl-CoA acyltransferase 2: ACAA2 (101820899); acetyl-CoA acyltransferase: HADHB (101813933); acetyl-CoA acyltransferase 1: ACAA1 (101816553).
5. Tetradecanoyl-CoA => trans-Tetradec-2-enoyl-CoA. Tetradecanoyl-CoA + FAD <=> trans-Tetradec-2-enoyl-CoA + FADH2 (R03990, EC 1.3.3.6, 1.3.8.7, 1.3.8.8). Catalysed by acyl-CoA oxidase: ACOX1, ACOX3; acyl-CoA dehydrogenase: ACADM, 101820718; long-chain-acyl-CoA dehydrogenase: ACADL.
6. trans-Tetradec-2-enoyl-CoA <=> (S)-3-Hydroxytetradecanoyl-CoA. (S)-3-Hydroxytetradecanoyl-CoA <=> trans-Tetradec-2-enoyl-CoA + H2O (R04740, EC 4.2.1.17). Catalysed by enoyl-CoA hydratase: ECHS1; enoyl-CoA hydratase / 3-hydroxyacyl-CoA dehydrogenase / 3,2-trans-enoyl-CoA isomerase: EHHADH; enoyl-CoA hydratase / long-chain 3-hydroxyacyl-CoA dehydrogenase: HADHA.
7. (S)-3-Hydroxytetradecanoyl-CoA <=> 3-Oxotetradecanoyl-CoA. (S)-3-Hydroxytetradecanoyl-CoA + NAD+ <=> 3-Oxotetradecanoyl-CoA + NADH (R04739, EC 1.1.1.211, 1.1.1.35). Catalysed by 3-hydroxyacyl-CoA dehydrogenase: HADH; enoyl-CoA hydratase / 3-hydroxyacyl-CoA dehydrogenase / 3,2-trans-enoyl-CoA isomerase: EHHADH; enoyl-CoA hydratase / long-chain 3-hydroxyacyl-CoA dehydrogenase: HADHA.
8. 3-Oxotetradecanoyl-CoA <=> Lauroyl-CoA + Acetyl-CoA. Lauroyl-CoA + Acetyl-CoA <=> CoA + 3-Oxotetradecanoyl-CoA (R03858, EC 2.3.1.16). Catalysed by acetyl-CoA acyltransferase 2: ACAA2; acetyl-CoA acyltransferase: HADHB; acetyl-CoA acyltransferase 1: ACAA1.
9. Lauroyl-CoA => 2-trans-Dodecenoyl-CoA. Lauroyl-CoA + FAD <=> 2-trans-Dodecenoyl-CoA + FADH2 (R03857, EC 1.3.3.6, 1.3.8.7, 1.3.8.8). Catalysed by acyl-CoA oxidase: ACOX1, ACOX3; acyl-CoA dehydrogenase: ACADM, 101820718; long-chain-acyl-CoA dehydrogenase: ACADL.
10. 2-trans-Dodecenoyl-CoA <=> (S)-3-Hydroxydodecanoyl-CoA. (S)-3-Hydroxydodecanoyl-CoA <=> 2-trans-Dodecenoyl-CoA + H2O (R04170, EC 4.2.1.17). Catalysed by enoyl-CoA hydratase: ECHS1; enoyl-CoA hydratase / 3-hydroxyacyl-CoA dehydrogenase / 3,2-trans-enoyl-CoA isomerase: EHHADH; enoyl-CoA hydratase / long-chain 3-hydroxyacyl-CoA dehydrogenase: HADHA.
11. (S)-3-Hydroxydodecanoyl-CoA <=> 3-Oxododecanoyl-CoA. (S)-3-Hydroxydodecanoyl-CoA + NAD+ <=> 3-Oxododecanoyl-CoA + NADH + H+ (R04741, EC 1.1.1.211, 1.1.1.35). Catalysed by 3-hydroxyacyl-CoA dehydrogenase: HADH; enoyl-CoA hydratase / 3-hydroxyacyl-CoA dehydrogenase / 3,2-trans-enoyl-CoA isomerase: EHHADH; enoyl-CoA hydratase / long-chain 3-hydroxyacyl-CoA dehydrogenase: HADHA.
12. 3-Oxododecanoyl-CoA <=> Decanoyl-CoA + Acetyl-CoA. Decanoyl-CoA + Acetyl-CoA <=> CoA + 3-Oxododecanoyl-CoA (R04742, EC 2.3.1.16). Catalysed by acetyl-CoA acyltransferase 2: ACAA2; acetyl-CoA acyltransferase: HADHB; acetyl-CoA acyltransferase 1: ACAA1.
13. Decanoyl-CoA => trans-Dec-2-enoyl-CoA. Decanoyl-CoA + FAD <=> trans-Dec-2-enoyl-CoA + FADH2 (R04754, EC 1.3.3.6, 1.3.8.7, 1.3.8.8). Catalysed by acyl-CoA oxidase: ACOX1, ACOX3; acyl-CoA dehydrogenase: ACADM, 101820718; long-chain-acyl-CoA dehydrogenase: ACADL.
14. trans-Dec-2-enoyl-CoA <=> (S)-Hydroxydecanoyl-CoA. (S)-Hydroxydecanoyl-CoA <=> trans-Dec-2-enoyl-CoA + H2O (R04744, EC 4.2.1.17). Catalysed by enoyl-CoA hydratase: ECHS1; enoyl-CoA hydratase / 3-hydroxyacyl-CoA dehydrogenase / 3,2-trans-enoyl-CoA isomerase: EHHADH; enoyl-CoA hydratase / long-chain 3-hydroxyacyl-CoA dehydrogenase: HADHA.
15. (S)-Hydroxydecanoyl-CoA <=> 3-Oxodecanoyl-CoA. (S)-Hydroxydecanoyl-CoA + NAD+ <=> 3-Oxodecanoyl-CoA + NADH + H+ (R04743, EC 1.1.1.211, 1.1.1.35). Catalysed by 3-hydroxyacyl-CoA dehydrogenase: HADH; enoyl-CoA hydratase / 3-hydroxyacyl-CoA dehydrogenase / 3,2-trans-enoyl-CoA isomerase: EHHADH; enoyl-CoA hydratase / long-chain 3-hydroxyacyl-CoA dehydrogenase: HADHA.
16. 3-Oxodecanoyl-CoA <=> Octanoyl-CoA + Acetyl-CoA. Octanoyl-CoA + Acetyl-CoA <=> CoA + 3-Oxodecanoyl-CoA (R03778, EC 2.3.1.16). Catalysed by acetyl-CoA acyltransferase 2: ACAA2; acetyl-CoA acyltransferase: HADHB; acetyl-CoA acyltransferase 1: ACAA1.
17. Octanoyl-CoA => trans-Oct-2-enoyl-CoA. Octanoyl-CoA + FAD <=> trans-Oct-2-enoyl-CoA + FADH2 (R03777, EC 1.3.3.6, 1.3.8.7, 1.3.8.8). Catalysed by acyl-CoA oxidase: ACOX1, ACOX3; acyl-CoA dehydrogenase: ACADM, 101820718; long-chain-acyl-CoA dehydrogenase: ACADL.
18. trans-Oct-2-enoyl-CoA <=> (S)-3-Hydroxyoctanoyl-CoA. (S)-3-Hydroxyoctanoyl-CoA <=> trans-Oct-2-enoyl-CoA + H2O (R04746, EC 4.2.1.17). Catalysed by enoyl-CoA hydratase: ECHS1; enoyl-CoA hydratase / 3-hydroxyacyl-CoA dehydrogenase / 3,2-trans-enoyl-CoA isomerase: EHHADH; enoyl-CoA hydratase / long-chain 3-hydroxyacyl-CoA dehydrogenase: HADHA.
19. (S)-3-Hydroxyoctanoyl-CoA <=> 3-Oxooctanoyl-CoA. (S)-3-Hydroxyoctanoyl-CoA + NAD+ <=> 3-Oxooctanoyl-CoA + NADH + H+ (R04745, EC 1.1.1.211, 1.1.1.35). Catalysed by 3-hydroxyacyl-CoA dehydrogenase: HADH; enoyl-CoA hydratase / 3-hydroxyacyl-CoA dehydrogenase / 3,2-trans-enoyl-CoA isomerase: EHHADH; enoyl-CoA hydratase / long-chain 3-hydroxyacyl-CoA dehydrogenase: HADHA.
20. 3-Oxooctanoyl-CoA <=> Hexanoyl-CoA + Acetyl-CoA. Hexanoyl-CoA + Acetyl-CoA <=> CoA + 3-Oxooctanoyl-CoA (R04747, EC 2.3.1.16). Catalysed by acetyl-CoA acyltransferase 2: ACAA2; acetyl-CoA acyltransferase: HADHB; acetyl-CoA acyltransferase 1: ACAA1.
21. Hexanoyl-CoA => trans-Hex-2-enoyl-CoA. Hexanoyl-CoA + FAD <=> trans-Hex-2-enoyl-CoA + FADH2 (R04751, EC 1.3.3.6, 1.3.8.1, 1.3.8.5, 1.3.8.7, 1.3.8.8). Catalysed by acyl-CoA oxidase: ACOX1, ACOX3; butyryl-CoA dehydrogenase: ACADS (101818866); acyl-CoA dehydrogenase: ACADM, 101820718; long-chain-acyl-CoA dehydrogenase: ACADL; short-chain 2-methylacyl-CoA dehydrogenase: ACADSB (101819094).
22. trans-Hex-2-enoyl-CoA <=> (S)-Hydroxyhexanoyl-CoA. (S)-Hydroxyhexanoyl-CoA <=> trans-Hex-2-enoyl-CoA + H2O (R04749, EC 4.2.1.17). Catalysed by enoyl-CoA hydratase: ECHS1; enoyl-CoA hydratase / 3-hydroxyacyl-CoA dehydrogenase / 3,2-trans-enoyl-CoA isomerase: EHHADH; enoyl-CoA hydratase / long-chain 3-hydroxyacyl-CoA dehydrogenase: HADHA.
23. (S)-Hydroxyhexanoyl-CoA <=> 3-Oxohexanoyl-CoA. (S)-Hydroxyhexanoyl-CoA + NAD+ <=> 3-Oxohexanoyl-CoA + NADH + H+ (R04748, EC 1.1.1.211, 1.1.1.35). Catalysed by 3-hydroxyacyl-CoA dehydrogenase: HADH; enoyl-CoA hydratase / 3-hydroxyacyl-CoA dehydrogenase / 3,2-trans-enoyl-CoA isomerase: EHHADH; enoyl-CoA hydratase / long-chain 3-hydroxyacyl-CoA dehydrogenase: HADHA.
24. 3-Oxohexanoyl-CoA <=> Butanoyl-CoA + Acetyl-CoA. Acetyl-CoA + Butanoyl-CoA <=> CoA + 3-Oxohexanoyl-CoA (R01177, EC 2.3.1.16, 2.3.1.9). Catalysed by acetyl-CoA C-acetyltransferase: ACAT1 (101812077), ACAT2 (101814016); acetyl-CoA acyltransferase 2: ACAA2; acetyl-CoA acyltransferase: HADHB; acetyl-CoA acyltransferase 1: ACAA1.
25. Butanoyl-CoA => Crotonoyl-CoA. Butanoyl-CoA + FAD <=> FADH2 + Crotonoyl-CoA (R01175, EC 1.3.3.6, 1.3.8.1, 1.3.8.7). Catalysed by acyl-CoA oxidase: ACOX1, ACOX3; butyryl-CoA dehydrogenase: ACADS; acyl-CoA dehydrogenase: ACADM, 101820718; short-chain 2-methylacyl-CoA dehydrogenase: ACADSB.
26. Crotonoyl-CoA <=> (S)-3-Hydroxybutanoyl-CoA. (S)-3-Hydroxybutanoyl-CoA <=> Crotonoyl-CoA + H2O (R03026, EC 4.2.1.17). Catalysed by enoyl-CoA hydratase: ECHS1; enoyl-CoA hydratase / 3-hydroxyacyl-CoA dehydrogenase / 3,2-trans-enoyl-CoA isomerase: EHHADH; enoyl-CoA hydratase / long-chain 3-hydroxyacyl-CoA dehydrogenase: HADHA.
27. (S)-3-Hydroxybutanoyl-CoA <=> Acetoacetyl-CoA. (S)-3-Hydroxybutanoyl-CoA + NAD+ <=> Acetoacetyl-CoA + NADH + H+ (R01975, EC 1.1.1.35). Catalysed by 3-hydroxyacyl-CoA dehydrogenase: HADH; enoyl-CoA hydratase / 3-hydroxyacyl-CoA dehydrogenase / 3,2-trans-enoyl-CoA isomerase: EHHADH.
28. Acetoacetyl-CoA <=> Acetyl-CoA. 2 Acetyl-CoA <=> CoA + Acetoacetyl-CoA (R00238, EC 2.3.1.16, 2.3.1.9). Catalysed by acetyl-CoA C-acetyltransferase: ACAT1, ACAT2; acetyl-CoA acyltransferase 2: ACAA2; acetyl-CoA acyltransferase: HADHB; acetyl-CoA acyltransferase 1: ACAA1.

[Further reactions]
- Hexadecanoic acid <=> Palmitoyl-CoA. ATP + Hexadecanoic acid + CoA <=> AMP + Palmitoyl-CoA + Diphosphate (R01280, EC 6.2.1.3). Catalysed by long-chain-fatty-acid---CoA ligase: ACSL6 (101807652), ACSL5 (101808859), ACSL1 (101808914), ACSL3 (101816067), ACSL4 (101819230); long-chain-fatty-acid---CoA ligase: ACSBG2 (101810837), ACSBG1 (101811204).
- L-Palmitoylcarnitine => Palmitoyl-CoA. Palmitoyl-CoA + L-Carnitine <=> CoA + L-Palmitoylcarnitine (R01923, EC 2.3.1.21). Catalysed by carnitine O-palmitoyltransferase 1, liver isoform: CPT1A (101819946); carnitine O-palmitoyltransferase 2: CPT2 (101821336).
- cis,cis-3,6-Dodecadienoyl-CoA <=> trans,cis-Lauro-2,6-dienoyl-CoA (R04756, EC 5.3.3.8). Catalysed by enoyl-CoA hydratase / 3-hydroxyacyl-CoA dehydrogenase / 3,2-trans-enoyl-CoA isomerase: EHHADH; Delta3-Delta2-enoyl-CoA isomerase: ECI1 (101814044); Delta3-Delta2-enoyl-CoA isomerase: ECI2 (101809449).
- Primary alcohol <=> Aldehyde. Primary alcohol + NAD+ <=> Aldehyde + NADH + H+ (R00623, EC 1.1.1.1). Catalysed by S-(hydroxymethyl)glutathione dehydrogenase / alcohol dehydrogenase: ADH5 (101819625); alcohol dehydrogenase 1/7: 101819878, 101820737.
- Aldehyde <=> Fatty acid. Aldehyde + NAD+ + H2O <=> Fatty acid + NADH + H+ (R00631, EC 1.2.1.3). Catalysed by aldehyde dehydrogenase (NAD+): ALDH2 (101806904), ALDH3A2 (101815875); aldehyde dehydrogenase family 9 member A1: ALDH9A1 (101805672); aldehyde dehydrogenase family 7 member A1: ALDH7A1 (101806923).
- Fatty acid => omega-Hydroxy fatty acid. Fatty acid + Oxygen + [Reduced NADPH---hemoprotein reductase] <=> omega-Hydroxy fatty acid + [Oxidized NADPH---hemoprotein reductase] + H2O (R01348, EC 1.14.14.80). Catalysed by long-chain fatty acid omega-monooxygenase: 101807569.

[Modules complete in this genome]
- beta-Oxidation, acyl-CoA synthesis (M00086)
- beta-Oxidation (M00087)
